Protoheme biosynthesis in Legionella nautarum

Class: Porphyrin-containing compound metabolism. Proteins placed by automatic annotation (unreviewed entries).

Sub-pathway: protoheme from protoporphyrin-IX
Step 1 of 1: protoporphyrin ferrochelatase (EC 4.98.1.1); coproporphyrin ferrochelatase (EC 4.99.1.9). Genes: hemH (Lnau_2148, A0A0W0WMW7)
  heme b + 2 H(+) = protoporphyrin IX + Fe(2+) [RHEA:22584]
  Fe-coproporphyrin III + 2 H(+) = coproporphyrin III + Fe(2+) [RHEA:49572]

Not placed at a step:
Other members. Genes: hemY (Lnau_2954, A0A0W0WLV6)
